Valine, leucine and isoleucine degradation - Castellaniella ginsengisoli
KEGG pathway cgin00280
Organism: Castellaniella ginsengisoli (Prokaryotes > Bacteria > Betaproteobacteria > Castellaniella)
The steps and any description are KEGG's general ones. This genome's genes are matched to them by orthology.
Class: Metabolism > Amino acid metabolism

## Leucine degradation, leucine => acetoacetate + acetyl-CoA (module M00036, partly present)
1) L-Leucine <=> 4-Methyl-2-oxopentanoate. L-Leucine + 2-Oxoglutarate <=> 4-Methyl-2-oxopentanoate + L-Glutamate (R01090, EC 2.6.1.42). Catalysed by branched-chain amino acid aminotransferase: ABRZ00_09065.
2) 4-Methyl-2-oxopentanoate + Enzyme N6-(lipoyl)lysine => [Dihydrolipoyllysine-residue (2-methylpropanoyl)transferase] S-(3-methylbutanoyl)dihydrolipoyllysine. 4-Methyl-2-oxopentanoate + Thiamin diphosphate <=> 3-Methyl-1-hydroxybutyl-ThPP + CO2 (R07601, EC 1.2.4.4). Catalysed by 2-oxoisovalerate dehydrogenase E1 component subunit alpha: ABRZ00_11425; 2-oxoisovalerate dehydrogenase E1 component subunit beta: ABRZ00_11430. Then: 3-Methyl-1-hydroxybutyl-ThPP + Enzyme N6-(lipoyl)lysine <=> [Dihydrolipoyllysine-residue (2-methylpropanoyl)transferase] S-(3-methylbutanoyl)dihydrolipoyllysine + Thiamin diphosphate (R07602, EC 1.2.4.4). Catalysed by 2-oxoisovalerate dehydrogenase E1 component subunit alpha: ABRZ00_11425; 2-oxoisovalerate dehydrogenase E1 component subunit beta: ABRZ00_11430.
3) [Dihydrolipoyllysine-residue (2-methylpropanoyl)transferase] S-(3-methylbutanoyl)dihydrolipoyllysine => 3-Methylbutanoyl-CoA + Enzyme N6-(dihydrolipoyl)lysine. 3-Methylbutanoyl-CoA + Enzyme N6-(dihydrolipoyl)lysine <=> CoA + [Dihydrolipoyllysine-residue (2-methylpropanoyl)transferase] S-(3-methylbutanoyl)dihydrolipoyllysine (R04097, EC 2.3.1.168). Catalysed by 2-oxoisovalerate dehydrogenase E2 component (dihydrolipoyl transacylase): ABRZ00_11435.
4) Enzyme N6-(dihydrolipoyl)lysine => Enzyme N6-(lipoyl)lysine. Enzyme N6-(dihydrolipoyl)lysine + NAD+ <=> Enzyme N6-(lipoyl)lysine + NADH + H+ (R07618, EC 1.8.1.4). Catalysed by dihydrolipoyl dehydrogenase: lpdA (ABRZ00_09730), lpdA (ABRZ00_11440), lpdA (ABRZ00_12340), ABRZ00_12380.
5) From the product of step 3: 3-Methylbutanoyl-CoA => 3-Methylcrotonyl-CoA. 3-Methylbutanoyl-CoA + FAD <=> 3-Methylcrotonyl-CoA + FADH2 (R04095, EC 1.3.8.4). Catalysed by isovaleryl-CoA dehydrogenase: ABRZ00_04835.
6) 3-Methylcrotonyl-CoA => 3-Methylglutaconyl-CoA. ATP + 3-Methylcrotonyl-CoA + HCO3- <=> ADP + Orthophosphate + 3-Methylglutaconyl-CoA (R04138, EC 6.4.1.4). Catalysed by 3-methylcrotonyl-CoA carboxylase alpha subunit: ABRZ00_04855; 3-methylcrotonyl-CoA carboxylase beta subunit: ABRZ00_04850.
7) 3-Methylglutaconyl-CoA <=> (S)-3-Hydroxy-3-methylglutaryl-CoA. Reaction R02085. No gene is listed for this step.
8) (S)-3-Hydroxy-3-methylglutaryl-CoA => Acetoacetate. (S)-3-Hydroxy-3-methylglutaryl-CoA <=> Acetyl-CoA + Acetoacetate (R01360, EC 4.1.3.4). Catalysed by hydroxymethylglutaryl-CoA lyase: ABRZ00_03745.

## Further reactions
* Propanoyl-CoA => (S)-Methylmalonyl-CoA. ATP + Propanoyl-CoA + HCO3- <=> ADP + Orthophosphate + (S)-Methylmalonyl-CoA (R01859, EC 6.4.1.3). Catalysed by acetyl-CoA/propionyl-CoA/long-chain acyl-CoA carboxylase, biotin carboxylase, biotin carboxyl carrier protein: ABRZ00_09400.
* 3-Methyl-2-oxobutanoic acid + Thiamin diphosphate => 2-Methyl-1-hydroxypropyl-ThPP. 3-Methyl-2-oxobutanoic acid + Thiamin diphosphate <=> 2-Methyl-1-hydroxypropyl-ThPP + CO2 (R07599, EC 1.2.4.4). Catalysed by 2-oxoisovalerate dehydrogenase E1 component subunit alpha: ABRZ00_11425; 2-oxoisovalerate dehydrogenase E1 component subunit beta: ABRZ00_11430.
* 2-Methyl-1-hydroxypropyl-ThPP + Enzyme N6-(lipoyl)lysine <=> [Dihydrolipoyllysine-residue (2-methylpropanoyl)transferase] S-(2-methylpropanoyl)dihydrolipoyllysine + Thiamin diphosphate (R07600, EC 1.2.4.4). Catalysed by 2-oxoisovalerate dehydrogenase E1 component subunit alpha: ABRZ00_11425; 2-oxoisovalerate dehydrogenase E1 component subunit beta: ABRZ00_11430.
* (S)-3-Methyl-2-oxopentanoic acid + Thiamin diphosphate => 2-Methyl-1-hydroxybutyl-ThPP. (S)-3-Methyl-2-oxopentanoic acid + Thiamin diphosphate <=> 2-Methyl-1-hydroxybutyl-ThPP + CO2 (R07603, EC 1.2.4.4). Catalysed by 2-oxoisovalerate dehydrogenase E1 component subunit alpha: ABRZ00_11425; 2-oxoisovalerate dehydrogenase E1 component subunit beta: ABRZ00_11430.
* Enzyme N6-(lipoyl)lysine + 2-Methyl-1-hydroxybutyl-ThPP => [Dihydrolipoyllysine-residue (2-methylpropanoyl)transferase] S-(2-methylbutanoyl)dihydrolipoyllysine + Thiamin diphosphate. 2-Methyl-1-hydroxybutyl-ThPP + Enzyme N6-(lipoyl)lysine <=> [Dihydrolipoyllysine-residue (2-methylpropanoyl)transferase] S-(2-methylbutanoyl)dihydrolipoyllysine + Thiamin diphosphate (R07604, EC 1.2.4.4). Catalysed by 2-oxoisovalerate dehydrogenase E1 component subunit alpha: ABRZ00_11425; 2-oxoisovalerate dehydrogenase E1 component subunit beta: ABRZ00_11430.
* [Dihydrolipoyllysine-residue (2-methylpropanoyl)transferase] S-(2-methylbutanoyl)dihydrolipoyllysine => (S)-2-Methylbutanoyl-CoA + Enzyme N6-(dihydrolipoyl)lysine. (S)-2-Methylbutanoyl-CoA + Enzyme N6-(dihydrolipoyl)lysine <=> CoA + [Dihydrolipoyllysine-residue (2-methylpropanoyl)transferase] S-(2-methylbutanoyl)dihydrolipoyllysine (R03174, EC 2.3.1.168). Catalysed by 2-oxoisovalerate dehydrogenase E2 component (dihydrolipoyl transacylase): ABRZ00_11435.
* 2-Methylbut-2-enoyl-CoA => (2S,3S)-3-Hydroxy-2-methylbutanoyl-CoA. (2S,3S)-3-Hydroxy-2-methylbutanoyl-CoA <=> 2-Methylbut-2-enoyl-CoA + H2O (R04204, EC 4.2.1.17). Catalysed by enoyl-CoA hydratase: ABRZ00_06890; 3-hydroxyacyl-CoA dehydrogenase / enoyl-CoA hydratase / 3-hydroxybutyryl-CoA epimerase: ABRZ00_05555.
* (2S,3S)-3-Hydroxy-2-methylbutanoyl-CoA <=> 2-Methylacetoacetyl-CoA. (2S,3S)-3-Hydroxy-2-methylbutanoyl-CoA + NAD+ <=> 2-Methylacetoacetyl-CoA + NADH + H+ (R04203, EC 1.1.1.35). Catalysed by 3-hydroxyacyl-CoA dehydrogenase / enoyl-CoA hydratase / 3-hydroxybutyryl-CoA epimerase: ABRZ00_05555.
* 2-Methylacetoacetyl-CoA => Propanoyl-CoA + Acetyl-CoA. Propanoyl-CoA + Acetyl-CoA <=> CoA + 2-Methylacetoacetyl-CoA (R00927, EC 2.3.1.16). Catalysed by acetyl-CoA acyltransferase: ABRZ00_05190, ABRZ00_05960.
* Acetyl-CoA <=> Acetoacetyl-CoA. 2 Acetyl-CoA <=> CoA + Acetoacetyl-CoA (R00238, EC 2.3.1.16, 2.3.1.9). Catalysed by acetyl-CoA C-acetyltransferase: ABRZ00_04845, ABRZ00_05560, ABRZ00_13375; acetyl-CoA acyltransferase: ABRZ00_05190, ABRZ00_05960.
* [Dihydrolipoyllysine-residue (2-methylpropanoyl)transferase] S-(2-methylpropanoyl)dihydrolipoyllysine => 2-Methylpropanoyl-CoA + Enzyme N6-(dihydrolipoyl)lysine. 2-Methylpropanoyl-CoA + Enzyme N6-(dihydrolipoyl)lysine <=> CoA + [Dihydrolipoyllysine-residue (2-methylpropanoyl)transferase] S-(2-methylpropanoyl)dihydrolipoyllysine (R02662, EC 2.3.1.168). Catalysed by 2-oxoisovalerate dehydrogenase E2 component (dihydrolipoyl transacylase): ABRZ00_11435.
* 2-Methylprop-2-enoyl-CoA => (S)-3-Hydroxyisobutyryl-CoA. 2-Methylprop-2-enoyl-CoA + H2O <=> (S)-3-Hydroxyisobutyryl-CoA (R04224, EC 4.2.1.17). Catalysed by enoyl-CoA hydratase: ABRZ00_06890; 3-hydroxyacyl-CoA dehydrogenase / enoyl-CoA hydratase / 3-hydroxybutyryl-CoA epimerase: ABRZ00_05555.
* (S)-3-Hydroxyisobutyrate <=> (S)-Methylmalonate semialdehyde. (S)-3-Hydroxyisobutyrate + NAD+ <=> (S)-Methylmalonate semialdehyde + NADH + H+ (R05066, EC 1.1.1.31). Catalysed by 3-hydroxyisobutyrate dehydrogenase: mmsB (ABRZ00_12180).
* (S)-Methylmalonate semialdehyde => Methylmalonate. (S)-Methylmalonate semialdehyde + NAD+ + H2O <=> Methylmalonate + NADH + H+ (R03869, EC 1.2.1.3). Catalysed by aldehyde dehydrogenase (NAD+): ABRZ00_04975.
* Methylmalonate => (R)-Methylmalonyl-CoA. Methylmalonate + CoA + ATP <=> (R)-Methylmalonyl-CoA + AMP + Diphosphate (R03383, EC 6.2.1.-). Catalysed by malonyl-CoA/methylmalonyl-CoA synthetase: ABRZ00_09235.
* 3-Methylcrotonyl-CoA <=> 3-Hydroxyisovaleryl-CoA. 3-Hydroxyisovaleryl-CoA <=> 3-Methylcrotonyl-CoA + H2O (R04137, EC 4.2.1.17). Catalysed by enoyl-CoA hydratase: ABRZ00_06890; 3-hydroxyacyl-CoA dehydrogenase / enoyl-CoA hydratase / 3-hydroxybutyryl-CoA epimerase: ABRZ00_05555.
* L-Valine <=> 3-Methyl-2-oxobutanoic acid. L-Valine + 2-Oxoglutarate <=> 3-Methyl-2-oxobutanoic acid + L-Glutamate (R01214, EC 2.6.1.42). Catalysed by branched-chain amino acid aminotransferase: ABRZ00_09065.
* 2-Methyl-3-oxopropanoate => Propanoyl-CoA. 2-Methyl-3-oxopropanoate + CoA + NAD+ <=> Propanoyl-CoA + CO2 + NADH + H+ (R00922, EC 1.2.1.27). Catalysed by malonate-semialdehyde dehydrogenase (acetylating) / methylmalonate-semialdehyde dehydrogenase: ABRZ00_01875.
* L-Isoleucine <=> (S)-3-Methyl-2-oxopentanoic acid. L-Isoleucine + 2-Oxoglutarate <=> (S)-3-Methyl-2-oxopentanoic acid + L-Glutamate (R02199, EC 2.6.1.42). Catalysed by branched-chain amino acid aminotransferase: ABRZ00_09065.
* L-3-Aminoisobutanoate <=> (S)-Methylmalonate semialdehyde. L-Alanine + (S)-Methylmalonate semialdehyde <=> Pyruvate + L-3-Aminoisobutanoate (R04187, EC 2.6.1.18). Catalysed by beta-alanine--pyruvate transaminase: ABRZ00_01780.

## Other genes on the map
* ABRZ00_01800: CoA transferase subunit
* ABRZ00_01795: CoA transferase subunit
